Organism: Burkholderia lata. Proteins placed by automatic annotation (unreviewed entries).

Sub-pathway: acetoacetate from (S)-3-hydroxy-3-methylglutaryl-CoA
Step 1 of 1: hydroxymethylglutaryl-CoA lyase (EC 4.1.3.4). Genes: Bcep18194_A6309 (Q39CB3)
  (3S)-3-hydroxy-3-methylglutaryl-CoA = acetoacetate + acetyl-CoA [RHEA:24404]

Pathway: (S)-3-hydroxy-3-methylglutaryl-CoA degradation (metabolic intermediate metabolism) in Burkholderia lata.
